A KEGG organism pathway
Organism: Fulvia fulva (Eukaryotes > Fungi > Ascomycetes > Dothideomycetes)
Projected from a reference pathway through KEGG orthologs, so not all of it need apply to this organism.

[Interactions and regulation (reference wiring, genes placed by orthology)]
* Sirolimus (JAN/USAN/INN) is linked to CLAFUR5_10283 [MTOR] (relation type not given).
* CLAFUR5_10283 [MTOR] activates the complex of CLAFUR5_03728 [SNRPD3] + CLAFUR5_08703 [SIN3A].
* CLAFUR5_05979 [WSC]/CLAFUR5_13146 [WSC] indirectly activates CLAFUR5_11277 [PRKCA].
* CLAFUR5_12130 [SLN1]/CLAFUR5_12739 [SLN1] indirectly inhibits CLAFUR5_05694 [SSK1].
* CLAFUR5_05694 [SSK1] indirectly activates CLAFUR5_03406 [PBS2].
* CLAFUR5_03406 [PBS2] activates CLAFUR5_03340 [P38] by phosphorylation.
* CLAFUR5_03340 [P38] indirectly activates CLAFUR5_08131 [CSNK2A]/CLAFUR5_00928 [CSNK2B]/CLAFUR5_01290 [CSNK2B].
* CLAFUR5_02234 [MKK1_2] activates CLAFUR5_12136 [MAPK7] by phosphorylation.
* CLAFUR5_03430 [FIS1] activates CLAFUR5_01382 [DNM1L].
* CLAFUR5_01382 [DNM1L] activates CLAFUR5_10665 [ATG11].
* The complex of CLAFUR5_06288 [MDM34] + CLAFUR5_02505 [MDM10] + CLAFUR5_04473 [MDM12] + CLAFUR5_07685 [MMM1] activates CLAFUR5_01382 [DNM1L].

[Genes]
* CLAFUR5_10283: Serine/threonine-protein kinase tor2 [K07203; EC 2.7.11.1]
* CLAFUR5_03728: Small nuclear ribonucleoprotein Sm D3 [K11088]
* CLAFUR5_08703: Paired amphipathic helix protein pst1 [K11644]
* CLAFUR5_06167: Mitochondrial inner membrane I-AAA protease supercomplex subunit [K08955; EC 3.4.24.-]
* CLAFUR5_05979: Cell wall integrity and stress response component 4 [K11244]
* CLAFUR5_13146: uncharacterized protein [K11244]
* CLAFUR5_11277: uncharacterized protein [K02677; EC 2.7.11.13]
* CLAFUR5_02234: Mitogen-activated protein kinase kinae MKK2 [K08294; EC 2.7.12.2]
* CLAFUR5_12136: Mitogen-activated protein kinase MPS1 [K04464; EC 2.7.11.24]
* CLAFUR5_12130: Two-component system protein B [K11231; EC 2.7.13.3]
* CLAFUR5_12739: Two-component system protein B [K11231; EC 2.7.13.3]
* CLAFUR5_05694: Response regulator mcs4 [K11233]
* CLAFUR5_03406: Protein kinase [K11227; EC 2.7.12.2]
* CLAFUR5_03340: Mitogen-activated protein kinase Hog1 [K04441; EC 2.7.11.24]
* CLAFUR5_08131: Casein kinase II subunit alpha [K03097; EC 2.7.11.1]
* CLAFUR5_00928: Casein kinase II subunit beta-2 [K03115]
* CLAFUR5_01290: Casein kinase II subunit beta-1 [K03115]
* CLAFUR5_03430: Mitochondrial fission 1 protein [K17969]
* CLAFUR5_01382: Dynamin-related protein DNM1 [K17065; EC 3.6.5.5]
* CLAFUR5_10665: Autophagy-related protein 11 [K08330]
* CLAFUR5_06288: Mitochondrial distribution and morphology protein 34 [K17775]
* CLAFUR5_02505: Mitochondrial distribution and morphology protein 10 [K17774]
* CLAFUR5_04473: Mitochondrial distribution and morphology protein 12 [K17765]
* CLAFUR5_07685: Maintenance of mitochondrial morphology protein 1 [K17764]
* CLAFUR5_03305: Autophagy-related protein 8 [K08341]
* CLAFUR5_04796: Serine/threonine-protein kinase atg1 [K08269; EC 2.7.11.1]
* CLAFUR5_06467: Autophagy-related protein 33 [K19717]
* CLAFUR5_05461: uncharacterized protein [K19708; EC 3.1.3.16, 3.1.3.43]
* CLAFUR5_13085: Phosphatidylinositol 4-phosphate 5-kinase its3 [K00889; EC 2.7.1.68]
* CLAFUR5_03539: DNA polymerase gamma, mitochondrial [K02332; EC 2.7.7.7]
* CLAFUR5_08342: LETM1 domain-containing protein mdm28, mitochondrial [K17800]
* CLAFUR5_14241: putative ubiquitin carboxyl-terminal hydrolase 3 [K11841; EC 3.4.19.12]

The pathway described above: Mitophagy - yeast - Fulvia fulva
KEGG pathway ffu04139
Class: Cellular Processes > Transport and catabolism

Mitophagy, which refers to the selective elimination of impaired or excessive mitochondria, is considered to be the main mechanism for mitochondria quality and quantity control. In yeast, oxidative stress or inhibition of TOR induces expression of Agt32, the indispensable mitochondrial outer membrane receptor. Direct phosphorylation of Atg32 by CK2 triggers mitophagy, and two mitogen-activated protein kinase (MAPK) signal transduction pathways are also important in this process. Atg11 is an adaptor protein for selective autophagy, and recruits the cargo to the phagophore assembly site (PAS), where the autophagosome is generated. Then Atg32-Atg8 interaction enhances the formation of the autophagosome surrounding the mitochondria, which finally fuses with vacuoles for degradation. Atg32-Atg11 interaction may also be regulated by Yme1-mediated processing of Atg32, as well as by mitochondrial fission machinery. Some factors have been suggested to positively or negatively regulate the mitophagy via different mechanisms, including Atg1, Atg33, Mss4, Fmc1, Mdm38, Mip1, and Ubp3-Bre5 deubiquitination complex.
